MapMan bin: Carbohydrate metabolism > nucleotide sugar biosynthesis > UDP-L-arabinose biosynthesis > salvage biosynthesis
Species: Quercus lobata
Database: MapMan bin assignment (PLAZA 5.0)
Identifier: 3.13.7.2
Parent bin: Carbohydrate metabolism > nucleotide sugar biosynthesis > UDP-L-arabinose biosynthesis
Child terms with annotated genes: Carbohydrate metabolism > nucleotide sugar biosynthesis > UDP-L-arabinose biosynthesis > salvage biosynthesis > L-arabinose kinase (4)

Carbohydrate metabolism > nucleotide sugar biosynthesis > UDP-L-arabinose biosynthesis > salvage biosynthesis > L-arabinose kinase (4):
- LOC115971430 (L-arabinokinase-like)
- QL11p009227
- QL11p011549
- QL12p025860
